Organism: Bacillus fungorum. Proteins placed by automatic annotation (unreviewed entries).

Member: thymidylate synthase (EC 2.1.1.45). Genes: thyA (CO726_26000, A0A2G6Q6X6)
  dUMP + (6R)-5,10-methylene-5,6,7,8-tetrahydrofolate = 7,8-dihydrofolate + dTMP [RHEA:12104]

Pathway: dTTP biosynthesis (pyrimidine metabolism) in Bacillus fungorum.
